Polypeptide chain elongation in Aequorivita sublithincola DSM 14238

Class: Protein biosynthesis. Proteins placed by automatic annotation (unreviewed entries).

Other members. Genes: efp (Aeqsu_2651, I3YYN6)
